Organism: Carpinus fangiana
Source: MapMan bin assignment (PLAZA 5.0)

Genes assigned to this bin (1):
- Cfa016212

MapMan bin: Photosynthesis > photophosphorylation > photosystem II > photosynthetic acclimation > regulatory phosphorylation > phosphatase (PPH1/TAP38)
Identifier: 1.1.1.5.1.3
Parent bin: Photosynthesis > photophosphorylation > photosystem II > photosynthetic acclimation > regulatory phosphorylation
